A KEGG organism pathway
Organism: Paenarthrobacter nicotinovorans (Prokaryotes > Bacteria > Actinomycetota > Paenarthrobacter)
The steps and any description are KEGG's general ones. This genome's genes are matched to them by orthology.
Only part of this genome's gene assignments is listed here.

Reactions
* Selenate => Adenylyl selenate. ATP + Selenate <=> Diphosphate + Adenylyl selenate (R04929, EC 2.7.7.4). Catalysed by sulfate adenylyltransferase subunit 1: JMY29_14950; sulfate adenylyltransferase subunit 2: cysD (JMY29_14955).
* L-Selenomethionine => Selenomethionyl-tRNA(Met). ATP + L-Selenomethionine + tRNA(Met) <=> AMP + Diphosphate + Selenomethionyl-tRNA(Met) (R04773, EC 6.1.1.10). Catalysed by methionyl-tRNA synthetase: metG (JMY29_11925).
* Selenite => Hydrogen selenide. Hydrogen selenide + 3 NADP+ + 3 H2O <=> Selenite + 3 NADPH + 5 H+ (R03596, EC 1.8.1.9). Catalysed by thioredoxin reductase (NADPH): trxB (JMY29_17485), trxB (JMY29_20095).
* Methylselenic acid => Methaneselenol. 2 NADPH + 2 H+ + Methylselenic acid <=> 2 NADP+ + 2 H2O + Methaneselenol (R09372, EC 1.8.1.9). Catalysed by thioredoxin reductase (NADPH): trxB.

This pathway is Selenocompound metabolism - Paenarthrobacter nicotinovorans.
KEGG pathway pnv00450
Class: Metabolism > Metabolism of other amino acids
